Phenylalanine, tyrosine and tryptophan biosynthesis - Phreatobacter aquaticus
KEGG pathway paqt00400
Organism: Phreatobacter aquaticus (Prokaryotes > Bacteria > Alphaproteobacteria > Phreatobacter)
Derived from the reference map by orthology, which does not show that the pathway is active here.
Only part of this genome's gene assignments is listed here.
Class: Metabolism > Amino acid metabolism

Shikimate pathway, phosphoenolpyruvate + erythrose-4P => chorismate (module M00022, complete in this genome):
1. Phosphoenolpyruvate + D-Erythrose 4-phosphate => 2-Dehydro-3-deoxy-D-arabino-heptonate 7-phosphate. Phosphoenolpyruvate + D-Erythrose 4-phosphate + H2O <=> 2-Dehydro-3-deoxy-D-arabino-heptonate 7-phosphate + Orthophosphate (R01826, EC 2.5.1.54). Catalysed by 3-deoxy-7-phosphoheptulonate synthase: E8L99_08650.
2. 2-Dehydro-3-deoxy-D-arabino-heptonate 7-phosphate => 3-Dehydroquinate. 2-Dehydro-3-deoxy-D-arabino-heptonate 7-phosphate <=> 3-Dehydroquinate + Orthophosphate (R03083, EC 4.2.3.4). Catalysed by 3-dehydroquinate synthase: E8L99_02860.
3. 3-Dehydroquinate <=> 3-Dehydroshikimate. 3-Dehydroquinate <=> 3-Dehydroshikimate + H2O (R03084, EC 4.2.1.10). Catalysed by 3-dehydroquinate dehydratase II: aroQ (E8L99_16070), E8L99_20210.
4. 3-Dehydroshikimate <=> Shikimate. Shikimate + NADP+ <=> 3-Dehydroshikimate + NADPH + H+ (R02413, EC 1.1.1.25). Catalysed by shikimate dehydrogenase: E8L99_05595.
5. Shikimate => Shikimate 3-phosphate. ATP + Shikimate <=> ADP + Shikimate 3-phosphate (R02412, EC 2.7.1.71). Catalysed by shikimate kinase: E8L99_02855.
6. Shikimate 3-phosphate <=> 5-O-(1-Carboxyvinyl)-3-phosphoshikimate. Phosphoenolpyruvate + Shikimate 3-phosphate <=> Orthophosphate + 5-O-(1-Carboxyvinyl)-3-phosphoshikimate (R03460, EC 2.5.1.19). Catalysed by 3-phosphoshikimate 1-carboxyvinyltransferase: aroA (E8L99_03330).
7. 5-O-(1-Carboxyvinyl)-3-phosphoshikimate => Chorismate. 5-O-(1-Carboxyvinyl)-3-phosphoshikimate <=> Chorismate + Orthophosphate (R01714, EC 4.2.3.5). Catalysed by chorismate synthase: aroC (E8L99_11740).

Tryptophan biosynthesis, chorismate => tryptophan (module M00023, complete in this genome):
1. Chorismate => Anthranilate. Chorismate + Ammonia <=> Anthranilate + Pyruvate + H2O (R00985, EC 4.1.3.27). Catalysed by anthranilate synthase component I: E8L99_18820; anthranilate synthase component II: E8L99_18825. Alternatively: Chorismate + L-Glutamine <=> Anthranilate + Pyruvate + L-Glutamate (R00986, EC 4.1.3.27). Catalysed by anthranilate synthase component I: E8L99_18820; anthranilate synthase component II: E8L99_18825.
2. Anthranilate <=> N-(5-Phospho-D-ribosyl)anthranilate. N-(5-Phospho-D-ribosyl)anthranilate + Diphosphate <=> Anthranilate + 5-Phospho-alpha-D-ribose 1-diphosphate (R01073, EC 2.4.2.18). Catalysed by anthranilate phosphoribosyltransferase: trpD (E8L99_18830).
3. N-(5-Phospho-D-ribosyl)anthranilate <=> 1-(2-Carboxyphenylamino)-1-deoxy-D-ribulose 5-phosphate (R03509, EC 5.3.1.24). Catalysed by phosphoribosylanthranilate isomerase: E8L99_05830, E8L99_13660.
4. 1-(2-Carboxyphenylamino)-1-deoxy-D-ribulose 5-phosphate <=> Indoleglycerol phosphate. 1-(2-Carboxyphenylamino)-1-deoxy-D-ribulose 5-phosphate <=> Indoleglycerol phosphate + CO2 + H2O (R03508, EC 4.1.1.48). Catalysed by indole-3-glycerol phosphate synthase: trpC (E8L99_18835).
5. Indoleglycerol phosphate <=> L-Tryptophan. L-Serine + Indoleglycerol phosphate <=> L-Tryptophan + D-Glyceraldehyde 3-phosphate + H2O (R02722, EC 4.2.1.20). Catalysed by tryptophan synthase alpha chain: E8L99_13650; tryptophan synthase beta chain: trpB (E8L99_13655).

Further reactions:
- Prephenate => Phenylpyruvate. Prephenate <=> Phenylpyruvate + H2O + CO2 (R01373, EC 4.2.1.51). Catalysed by prephenate dehydratase: E8L99_07970.
- Phenylpyruvate <=> L-Phenylalanine. L-Phenylalanine + 2-Oxoglutarate <=> Phenylpyruvate + L-Glutamate (R00694, EC 2.6.1.1, 2.6.1.9). Catalysed by aspartate aminotransferase: E8L99_22235; histidinol-phosphate aminotransferase: E8L99_02895.
- Prephenate <=> 3-(4-Hydroxyphenyl)pyruvate. Prephenate + NAD+ <=> 3-(4-Hydroxyphenyl)pyruvate + CO2 + NADH + H+ (R01728, EC 1.3.1.12). Catalysed by cyclohexadieny/prephenate dehydrogenase: E8L99_02900.
- 3-(4-Hydroxyphenyl)pyruvate <=> L-Tyrosine. L-Tyrosine + 2-Oxoglutarate <=> 3-(4-Hydroxyphenyl)pyruvate + L-Glutamate (R00734, EC 2.6.1.1, 2.6.1.9). Catalysed by aspartate aminotransferase: E8L99_22235; histidinol-phosphate aminotransferase: E8L99_02895.
- L-Arogenate => L-Tyrosine. L-Arogenate + NAD+ <=> L-Tyrosine + CO2 + NADH + H+ (R00732, EC 1.3.1.43). Catalysed by cyclohexadieny/prephenate dehydrogenase: E8L99_02900.
- L-Arogenate => L-Phenylalanine. L-Arogenate <=> L-Phenylalanine + H2O + CO2 (R00691, EC 4.2.1.51). Catalysed by prephenate dehydratase: E8L99_07970.
- 3-Dehydroshikimate => 3,4-Dihydroxybenzoate. 3-Dehydroshikimate <=> 3,4-Dihydroxybenzoate + H2O (R01627, EC 4.2.1.118). Catalysed by 3-dehydroshikimate dehydratase: E8L99_20200.
- Shikimate <=> 3-Dehydroshikimate. Shikimate + NAD+ <=> 3-Dehydroshikimate + NADH + H+ (R06847, EC 1.1.1.24). Catalysed by quinate/shikimate dehydrogenase (NAD+): E8L99_20195.
- Indoleglycerol phosphate <=> Indole. Indoleglycerol phosphate <=> Indole + D-Glyceraldehyde 3-phosphate (R02340, EC 4.2.1.20). Catalysed by tryptophan synthase alpha chain: E8L99_13650; tryptophan synthase beta chain: trpB.
- Indole => L-Tryptophan. L-Serine + Indole <=> L-Tryptophan + H2O (R00674, EC 4.2.1.20). Catalysed by tryptophan synthase alpha chain: E8L99_13650; tryptophan synthase beta chain: trpB.
- Quinate <=> 3-Dehydroquinate. Quinate + NAD+ <=> 3-Dehydroquinate + NADH + H+ (R01872, EC 1.1.1.24). Catalysed by quinate/shikimate dehydrogenase (NAD+): E8L99_20195.

Modules complete in this genome:
- Shikimate pathway, phosphoenolpyruvate + erythrose-4P => chorismate (M00022)
- Tryptophan biosynthesis, chorismate => tryptophan (M00023)
